One subsystem of Minicystis-rosea (paromita98/RECONSTRUCTION-OF-GENOME-SCALE-METABOLIC-MODEL), a genome-scale metabolic model of Minicystis rosea: 11 reactions and 1 gene.

reaction | equation | compartment | EC | gene rule | PMID
Phenyllactate:NAD+ oxidoreductase | NAD + PLCT <-> H+ + NADH + Phenylpyruvate | cytosol | 1.1.1.110, 1.1.1.222 | - | -
L-Phenylalanine:2-oxoglutarate aminotransferase | 2-Oxoglutarate + L-Phenylalanine <-> L-Glutamate + Phenylpyruvate | cytosol | 2.6.1.1, 2.6.1.57, 2.6.1.27 | NZ_CP016211_1_1309306_1310451 | -
L-Tyrosine:2-oxoglutarate aminotransferase | 2-Oxoglutarate + L-Tyrosine <-> L-Glutamate + p-hydroxyphenylpyruvate | cytosol | 2.6.1.1 | NZ_CP016211_1_1309306_1310451 | -
2-keto-4-methylthiobutyrate transamination | L-Glutamate + 4-methylthio 2-oxobutyrate <-> 2-Oxoglutarate + L-Methionine | cytosol | 2.6.1.57 | - | -
4-hydroxyphenyllactate:NAD+ oxidoreductase | NAD + HPL <-> H+ + NADH + p-hydroxyphenylpyruvate | cytosol | 1.1.1.110, 1.1.1.222 | - | -
(R)-3-(4-hydroxyphenyl)lactate:NAD+ 2-oxidoreductase | NAD + (R)-3-(4-Hydroxyphenyl)lactate <-> H+ + NADH + p-hydroxyphenylpyruvate | cytosol | 1.1.1.110, 1.1.1.222 | - | -
4-Hydroxyphenyllactate:NADP+ oxidoreductase | NADP + HPL <-> H+ + NADPH + p-hydroxyphenylpyruvate | cytosol | 1.1.1.110, 1.1.1.222 | - | -
(R)-3-(4-hydroxyphenyl)lactate:NADP+ 2-oxidoreductase | NADP + (R)-3-(4-Hydroxyphenyl)lactate <-> H+ + NADPH + p-hydroxyphenylpyruvate | cytosol | 1.1.1.110, 1.1.1.222 | - | -
Phenyllactate:NADP+ oxidoreductase | NADP + PLCT <-> H+ + NADPH + Phenylpyruvate | cytosol | 1.1.1.110, 1.1.1.222 | - | -
L-arogenate:2-oxoglutarate aminotransferase | Oxaloacetate + Pretyrosine <-> L-Aspartate + Prephenate | cytosol | 2.6.1.78 | NZ_CP016211_1_1309306_1310451 | -
Indolelactate:NAD+ oxidoreductase | NAD + Indolelactate <-> H+ + NADH + Indolepyruvate | cytosol | 1.1.1.110, 1.1.1.222 | - | -

Subsystem: tropane alkaloids biosynthesis